Ubiquinone and other terpenoid-quinone biosynthesis in Erwinia tasmaniensis Et1/99
Subsystem of Path2Models BMID000000141554, a genome-scale metabolic model of Erwinia tasmaniensis Et1/99. It holds 21 reactions and 13 genes.
The model assigns no subsystems; reactions are grouped by the KEGG pathway of their KEGG reaction, so a group may be only a fragment of its pathway. Arrows are two-way because the pipeline did not curate directions.

reaction | equation | compartment | EC | gene rule | PMID
S-adenosyl-L-methionine:3-(all-trans-octaprenyl)benzene-1,2-diol 2-O-methyltransferase | H(+) + 2-methoxy-6-(all-trans-octaprenyl)phenol + S-adenosyl-L-homocysteine <=> S-adenosyl-L-methionine + 3-(all-trans-octaprenyl)benzene-1,2-diol | intracellular | 2.1.1.222, 2.1.1.64 | ETA_12250 | -
R04987 | 3-(all-trans-octaprenyl)benzene-1,2-diol + H2O + NADP(+) <=> H(+) + 2-octaprenylphenol + dioxygen + NADPH | intracellular | 1.14.13.- | ETA_02370 | -
3-octaprenyl-4-hydroxybenzoate carboxy-lyase | H(+) + 4-hydroxy-3-octaprenylbenzoate <=> CO(2) + 2-octaprenylphenol | intracellular | 4.1.1.- | ETA_02430 or ETA_11790 | -
4-hydroxy-3-polyprenylbenzoate carboxy-lyase | H(+) + 4-Hydroxy-3-polyprenylbenzoate <=> CO(2) + 2-Polyprenylphenol | intracellular | 4.1.1.- | ETA_02430 or ETA_11790 | -
2-polyprenylphenol,NADPH:oxygen oxidoreductase (6-hydroxylating) | H2O + NADP(+) + 2-Polyprenyl-6-hydroxyphenol <=> H(+) + dioxygen + 2-Polyprenylphenol + NADPH | intracellular | - | ETA_02370 | -
4-Hydroxyphenylpyruvate:oxygen oxidoreductase (hydroxylating,decarboxylating) | CO(2) + homogentisate <=> 3-(4-hydroxyphenyl)pyruvate + dioxygen | intracellular | 1.13.11.27 | ETA_15010 | -
L-tyrosine:2-oxoglutarate aminotransferase | 2-oxoglutarate + L-tyrosine zwitterion <=> 3-(4-hydroxyphenyl)pyruvate + L-glutamate | intracellular | 2.6.1.1, 2.6.1.5, 2.6.1.57, 2.6.1.9 | ETA_21260 or ETA_13540 or ETA_30910 | -
R08773 | H2O + 2-Polyprenyl-6-methoxy-1,4-benzoquinone <=> dioxygen + 2-Polyprenyl-6-methoxyphenol | intracellular | 1.14.13.- | ETA_28020 | -
S-adenosyl-L-methionine:3-polyprenylcatechol 1-O-methyltransferase | H(+) + S-adenosyl-L-homocysteine + 2-Polyprenyl-6-methoxyphenol <=> S-adenosyl-L-methionine + 2-Polyprenyl-6-hydroxyphenol | intracellular | 2.1.1.222 | ETA_12250 | -
R08781 | S-adenosyl-L-homocysteine + Ubiquinone <=> S-adenosyl-L-methionine + 2-Polyprenyl-3-methyl-5-hydroxy-6-methoxy-1,4-benzoquinone | intracellular | 2.1.1.114, 2.1.1.64 | ETA_12250 | -
R08775 | H2O + NADP(+) + 2-Polyprenyl-3-methyl-5-hydroxy-6-methoxy-1,4-benzoquinone <=> H(+) + dioxygen + NADPH + 2-Polyprenyl-3-methyl-6-methoxy-1,4-benzoquinone | intracellular | 1.14.13.- | ETA_23360 | -
R08774 | S-adenosyl-L-homocysteine + 2-Polyprenyl-3-methyl-6-methoxy-1,4-benzoquinone <=> S-adenosyl-L-methionine + 2-Polyprenyl-6-methoxy-1,4-benzoquinone | intracellular | 2.1.1.201 | ETA_02350 | -
R05614 | H(+) + S-adenosyl-L-homocysteine + Ubiquinone-8 <=> S-adenosyl-L-methionine + 5-hydroxy-6-methoxy-3-methyl-2-octaprenyl-1,4-benzoquinone | intracellular | 2.1.1.64 | ETA_12250 | -
2-Octaprenyl-3-methyl-6-methoxy-1,4-benzoquinone ,NADPH2:oxygen oxidoreductase | H2O + NADP(+) + 5-hydroxy-6-methoxy-3-methyl-2-octaprenyl-1,4-benzoquinone <=> H(+) + dioxygen + NADPH + 2-Octaprenyl-3-methyl-6-methoxy-1,4-benzoquinone | intracellular | 1.14.13.- | ETA_23360 | -
methyltransferase | H(+) + S-adenosyl-L-homocysteine + 2-Octaprenyl-3-methyl-6-methoxy-1,4-benzoquinone <=> S-adenosyl-L-methionine + 6-methoxy-2-octaprenyl-1,4-benzoquinone | intracellular | 2.1.1.163, 2.1.1.201 | ETA_02350 | -
R04989 | 2-methoxy-6-(all-trans-octaprenyl)phenol + dioxygen + NADPH <=> 6-methoxy-2-octaprenyl-1,4-benzoquinone + H2O + NADP(+) | intracellular | 1.14.13.- | ETA_28020 | -
R06859 | H(+) + Phylloquinone + S-adenosyl-L-homocysteine <=> S-adenosyl-L-methionine + demethylphylloquinone | intracellular | 2.1.1.163 | ETA_02350 | -
S-adenosyl-L-methione:demethylmenaquinone methyltransferase | H(+) + S-adenosyl-L-homocysteine + Menaquinone <=> S-adenosyl-L-methionine + 2-Demethylmenaquinone | intracellular | 2.1.1.163 | ETA_02350 | -
chorismate pyruvate-lyase (4-hydroxybenzoate-forming) | 4-hydroxybenzoate + pyruvate <=> chorismate(2-) | intracellular | 4.1.3.40 | ETA_31050 | -
Polyisopentenylpyrolinate:4-hydroxybenzoate nonaprenyltransferase | H(+) + diphosphate(3-) + 4-Hydroxy-3-polyprenylbenzoate <=> 4-hydroxybenzoate + all-trans-Polyprenyl diphosphate | intracellular | 2.5.1.-, 2.5.1.39 | ETA_31040 | -
all-trans-octaprenyl-diphosphate:4-hydroxybenzoate 3-octaprenyltransferase | 4-hydroxybenzoate + all-trans-Octaprenyl diphosphate <=> diphosphate(3-) + 4-hydroxy-3-octaprenylbenzoate | intracellular | 2.5.1.-, 2.5.1.39 | ETA_31040 | -

Genes: ETA_12250, ETA_02370, ETA_02430, ETA_11790, ETA_31050, ETA_15010, ETA_31040, ETA_02350, ETA_28020, ETA_23360, ETA_21260, ETA_13540, ETA_30910